Pathway: Fructose and mannose metabolism - Peptacetobacter hiranonis
KEGG pathway phx00051
Organism: Peptacetobacter hiranonis (Prokaryotes > Bacteria > Clostridia > Peptacetobacter)
The steps and any description are KEGG's general ones. This genome's genes are matched to them by orthology.
Class: Metabolism > Carbohydrate metabolism

## Reactions
  D-Fructose 6-phosphate <=> D-Mannose 6-phosphate. D-Mannose 6-phosphate <=> D-Fructose 6-phosphate (R00772, EC 5.3.1.8). Catalysed by mannose-6-phosphate isomerase: manA_1 (KGNDJEFE_01446), manA_2 (KGNDJEFE_02325).
  D-Fructose => D-Fructose 6-phosphate. ATP + D-Fructose <=> ADP + D-Fructose 6-phosphate (R00760, EC 2.7.1.4). Catalysed by fructokinase: scrK (KGNDJEFE_00811).
  D-Fructose 6-phosphate => D-Fructose 1,6-bisphosphate. ATP + D-Fructose 6-phosphate <=> ADP + D-Fructose 1,6-bisphosphate (R00756, EC 2.7.1.11). Catalysed by 6-phosphofructokinase 1: pfkA (KGNDJEFE_00463).
  D-Fructose 1,6-bisphosphate => D-Fructose 6-phosphate. D-Fructose 1,6-bisphosphate + H2O <=> D-Fructose 6-phosphate + Orthophosphate (R00762, EC 3.1.3.11). Catalysed by fructose-1,6-bisphosphatase III: fbp (KGNDJEFE_01457).
  D-Fructose 1,6-bisphosphate <=> D-Glyceraldehyde 3-phosphate. D-Fructose 1,6-bisphosphate <=> Glycerone phosphate + D-Glyceraldehyde 3-phosphate (R01068, EC 4.1.2.13). Catalysed by fructose-bisphosphate aldolase, class II: fbaA (KGNDJEFE_00256), fba (KGNDJEFE_02178).
  D-Glyceraldehyde 3-phosphate <=> Glycerone phosphate (R01015, EC 5.3.1.1). Catalysed by triosephosphate isomerase (TIM): tpiA (KGNDJEFE_00621).
  D-Fructose 1-phosphate <=> Glycerone phosphate + D-Glyceraldehyde (R02568, EC 4.1.2.13). Catalysed by fructose-bisphosphate aldolase, class II: fbaA, fba.
  D-Fructose 1-phosphate => D-Fructose 1,6-bisphosphate. ATP + D-Fructose 1-phosphate <=> ADP + D-Fructose 1,6-bisphosphate (R13203, EC 2.7.1.56). Catalysed by 1-phosphofructokinase: lacC_2 (KGNDJEFE_01368), lacC_3 (KGNDJEFE_01370).
  D-Fructose => D-Fructose 1-phosphate. Protein N(pi)-phospho-L-histidine + D-Fructose <=> Protein histidine + D-Fructose 1-phosphate (R03232, EC 2.7.1.202). Catalysed by fructose PTS system EIIA component: fruA_1 (KGNDJEFE_00257), mngA (KGNDJEFE_00264), manP_2 (KGNDJEFE_02323); fructose PTS system EIIB component: manP_1 (KGNDJEFE_00258); fructose PTS system EIIBC or EIIC component: fruA_2 (KGNDJEFE_00259).
  D-Mannose => D-Mannose 6-phosphate. Protein N(pi)-phospho-L-histidine + D-Mannose <=> Protein histidine + D-Mannose 6-phosphate (R02630, EC 2.7.1.191). Catalysed by mannose PTS system EIIAB component: manX (KGNDJEFE_00341); mannose PTS system EIIC component: sorA (KGNDJEFE_00342); mannose PTS system EIID component: manZ (KGNDJEFE_00343).
  D-Sorbitol <=> D-Fructose. D-Sorbitol + NAD+ <=> D-Fructose + NADH + H+ (R00875, EC 1.1.1.14). Catalysed by L-iditol 2-dehydrogenase: gatD_1 (KGNDJEFE_00473), gatD_2 (KGNDJEFE_01764), KGNDJEFE_01765.
  D-Sorbitol => Sorbitol 6-phosphate. Protein N(pi)-phospho-L-histidine + D-Sorbitol <=> Protein histidine + Sorbitol 6-phosphate (R05820, EC 2.7.1.198). Catalysed by glucitol/sorbitol PTS system EIIA component: srlB (KGNDJEFE_01903); glucitol/sorbitol PTS system EIIB component: srlE (KGNDJEFE_01904); glucitol/sorbitol PTS system EIIC component: srlA (KGNDJEFE_01905).
  Sorbitol 6-phosphate <=> Sorbose 1-phosphate. Sorbitol 6-phosphate + NADP+ <=> Sorbose 1-phosphate + NADPH + H+ (R03234, EC 1.1.1.-). Catalysed by L-sorbose 1-phosphate reductase: gutB (KGNDJEFE_01369).
  Sorbitol 6-phosphate <=> D-Fructose 6-phosphate. Sorbitol 6-phosphate + NAD+ <=> D-Fructose 6-phosphate + NADH + H+ (R07133, EC 1.1.1.140). Catalysed by sorbitol-6-phosphate 2-dehydrogenase: fabG_3 (KGNDJEFE_01908).
  D-Allose 6-phosphate <=> D-Allulose 6-phosphate (R09030, EC 5.3.1.6). Catalysed by ribose 5-phosphate isomerase B: ywlF (KGNDJEFE_02293).
  Mannitol => D-Mannitol 1-phosphate. Protein N(pi)-phospho-L-histidine + Mannitol <=> Protein histidine + D-Mannitol 1-phosphate (R02704, EC 2.7.1.197). Catalysed by mannitol PTS system EIIA component: mtlF (KGNDJEFE_01371); mannitol PTS system EIICBA or EIICB component: mtlA_1 (KGNDJEFE_01372), mtlA_2 (KGNDJEFE_01394).
